MapMan bin: Phytohormone action > salicylic acid > perception and signal transduction > receptor protein (NPR1)
Species: Schrenkiella parvula
Database: MapMan bin assignment (PLAZA 5.0)
Identifier: 11.8.2.2
Parent bin: Phytohormone action > salicylic acid > perception and signal transduction

Genes assigned to this bin (2):
- Sp2g00470
- Sp7g24140
